Phospholipid biosynthesis in Candidatus Thiodictyon syntrophicum Cad16T

Genome GCF_002813775.1 (Gammaproteobacteria); 7 of 8 orthologous groups present.

- PlsC, 1-acyl-sn-glycerol-3-phosphate acyltransferase (COG0204; EC 2.3.1.51): THSYN_RS00025 (WP_100922235.1, 249 aa), THSYN_RS02995 (WP_100917835.1, 273 aa), THSYN_RS20105 (WP_100920699.1, 213 aa), THSYN_RS26735 (WP_100921811.1, 1151 aa), THSYN_RS26885 (WP_100921841.1, 271 aa)
  a 1-acyl-sn-glycero-3-phosphate + an acyl-CoA = a 1,2-diacyl-sn-glycero-3-phosphate + CoA
- CdsA, CDP-diglyceride synthetase (COG0575; EC 2.7.7.41): THSYN_RS22015 (WP_100921013.1, 296 aa)
  a 1,2-diacyl-sn-glycero-3-phosphate + CTP + H(+) = a CDP-1,2-diacyl-sn-glycerol + diphosphate
- Cls, Phosphatidylserine/phosphatidylglycerophosphate/cardiolipin synthase (COG1502; EC 2.7.8.8): THSYN_RS09125 (WP_100918860.1, 236 aa), THSYN_RS12575 (WP_100919455.1, 384 aa), THSYN_RS13815 (WP_172965280.1, 544 aa), THSYN_RS27405 (WP_100921923.1, 164 aa), THSYN_RS27440 (WP_100921930.1, 480 aa)
  a CDP-1,2-diacyl-sn-glycerol + L-serine = a 1,2-diacyl-sn-glycero-3-phospho-L-serine + CMP + H(+)
- Psd, Phosphatidylserine decarboxylase (COG0688; EC 4.1.1.65): THSYN_RS28425 (WP_100922096.1, 301 aa)
  a 1,2-diacyl-sn-glycero-3-phospho-L-serine + H(+) = a 1,2-diacyl-sn-glycero-3-phosphoethanolamine + CO2
- PgsA, Phosphatidylglycerophosphate synthase (COG0558; EC 2.7.8.5): THSYN_RS18575 (WP_100920434.1, 193 aa), THSYN_RS20100 (WP_100920698.1, 216 aa), THSYN_RS25970 (WP_100921677.1, 185 aa)
  a CDP-1,2-diacyl-sn-glycerol + sn-glycerol 3-phosphate = a 1,2-diacyl-sn-glycero-3-phospho-(1'-sn-glycero-3'-phosphate) + CMP + H(+)
- PgpA, Phosphatidylglycerophosphatase A (COG1267; EC 3.1.3.27): THSYN_RS21815 (WP_236848970.1, 155 aa)
  a 1,2-diacyl-sn-glycero-3-phospho-(1'-sn-glycero-3'-phosphate) + H2O = a 1,2-diacyl-sn-glycero-3-phospho-(1'-sn-glycerol) + phosphate
- PgpB, Membrane-associated phospholipid phosphatase (COG0671; EC 3.1.3.27): THSYN_RS00215 (WP_236848754.1, 300 aa)
  a 1,2-diacyl-sn-glycero-3-phospho-(1'-sn-glycero-3'-phosphate) + H2O = a 1,2-diacyl-sn-glycero-3-phospho-(1'-sn-glycerol) + phosphate
Not found in this genome: PlsB (COG2937)
